Pathway: Glycolysis / Gluconeogenesis - Limnobaculum parvum
KEGG pathway lpv00010
Organism: Limnobaculum parvum (Prokaryotes > Bacteria > Enterobacteria > Limnobaculum)
Projected from a reference pathway through KEGG orthologs, so not all of it need apply to this organism.
Class: Metabolism > Carbohydrate metabolism

Gluconeogenesis, oxaloacetate => fructose-6P (module M00003, complete in this genome):
1. Oxaloacetate => Phosphoenolpyruvate. ATP + Oxaloacetate <=> ADP + Phosphoenolpyruvate + CO2 (R00341, EC 4.1.1.49). Catalysed by phosphoenolpyruvate carboxykinase (ATP): pckA (HYN51_08410).
2. Phosphoenolpyruvate <=> 2-Phospho-D-glycerate. 2-Phospho-D-glycerate <=> Phosphoenolpyruvate + H2O (R00658, EC 4.2.1.11). Catalysed by enolase 1/2/3: HYN51_04910.
3. 2-Phospho-D-glycerate <=> 3-Phospho-D-glycerate (R01518, EC 5.4.2.11, 5.4.2.12). Catalysed by 2,3-bisphosphoglycerate-dependent phosphoglycerate mutase: HYN51_03120; 2,3-bisphosphoglycerate-independent phosphoglycerate mutase: HYN51_08970; 2,3-bisphosphoglycerate-dependent phosphoglycerate mutase: HYN51_05985.
4. 3-Phospho-D-glycerate <=> 3-Phospho-D-glyceroyl phosphate. ATP + 3-Phospho-D-glycerate <=> ADP + 3-Phospho-D-glyceroyl phosphate (R01512, EC 2.7.2.3). Catalysed by phosphoglycerate kinase: HYN51_12825.
5. 3-Phospho-D-glyceroyl phosphate <=> D-Glyceraldehyde 3-phosphate. D-Glyceraldehyde 3-phosphate + Orthophosphate + NAD+ <=> 3-Phospho-D-glyceroyl phosphate + NADH + H+ (R01061, EC 1.2.1.12). Catalysed by glyceraldehyde 3-phosphate dehydrogenase (phosphorylating): HYN51_00125.
6. D-Glyceraldehyde 3-phosphate <=> Glycerone phosphate (R01015, EC 5.3.1.1). Catalysed by triosephosphate isomerase (TIM): HYN51_08910.
7. Glycerone phosphate + D-Glyceraldehyde 3-phosphate <=> D-Fructose 1,6-bisphosphate. D-Fructose 1,6-bisphosphate <=> Glycerone phosphate + D-Glyceraldehyde 3-phosphate (R01068, EC 4.1.2.13). Catalysed by fructose-bisphosphate aldolase, class II: HYN51_12830.
8. D-Fructose 1,6-bisphosphate => D-Fructose 6-phosphate. D-Fructose 1,6-bisphosphate + H2O <=> D-Fructose 6-phosphate + Orthophosphate (R00762, EC 3.1.3.11). Catalysed by fructose-1,6-bisphosphatase II: glpX (HYN51_10910); fructose-1,6-bisphosphatase I: HYN51_12070.

Pyruvate oxidation, pyruvate => acetyl-CoA (module M00307, complete in this genome):
1. Pyruvate + Thiamin diphosphate => 2-(alpha-Hydroxyethyl)thiamine diphosphate. Pyruvate + Thiamin diphosphate <=> 2-(alpha-Hydroxyethyl)thiamine diphosphate + CO2 (R00014, EC 1.2.4.1). Catalysed by pyruvate dehydrogenase E1 component: aceE (HYN51_05510).
2. 2-(alpha-Hydroxyethyl)thiamine diphosphate + Enzyme N6-(lipoyl)lysine <=> [Dihydrolipoyllysine-residue acetyltransferase] S-acetyldihydrolipoyllysine + Thiamin diphosphate (R03270, EC 1.2.4.1). Catalysed by pyruvate dehydrogenase E1 component: aceE.
3. [Dihydrolipoyllysine-residue acetyltransferase] S-acetyldihydrolipoyllysine <=> Acetyl-CoA + Enzyme N6-(dihydrolipoyl)lysine. Acetyl-CoA + Enzyme N6-(dihydrolipoyl)lysine <=> CoA + [Dihydrolipoyllysine-residue acetyltransferase] S-acetyldihydrolipoyllysine (R02569, EC 2.3.1.12). Catalysed by pyruvate dehydrogenase E2 component (dihydrolipoyllysine-residue acetyltransferase): aceF (HYN51_05505).
* Alternative to steps 1-3: Pyruvate => Acetyl-CoA. Pyruvate + CoA + NAD+ <=> Acetyl-CoA + CO2 + NADH + H+ (R00209, EC 1.2.1.104). Catalysed by pyruvate dehydrogenase E1 component: aceE; dihydrolipoyl dehydrogenase: HYN51_11050, lpdA (HYN51_05500); pyruvate dehydrogenase E2 component (dihydrolipoyllysine-residue acetyltransferase): aceF. Alternatively: 2 Reduced ferredoxin + Acetyl-CoA + CO2 + 2 H+ <=> 2 Oxidized ferredoxin + Pyruvate + CoA (R01196, EC 1.2.7.1). Catalysed by pyruvate-ferredoxin/flavodoxin oxidoreductase: nifJ (HYN51_01095). Alternatively: Pyruvate + CoA + Oxidized flavodoxin <=> Acetyl-CoA + CO2 + Reduced flavodoxin (R10866, EC 1.2.8.1). Catalysed by pyruvate-ferredoxin/flavodoxin oxidoreductase: nifJ.
4. Enzyme N6-(dihydrolipoyl)lysine <=> Enzyme N6-(lipoyl)lysine. Enzyme N6-(dihydrolipoyl)lysine + NAD+ <=> Enzyme N6-(lipoyl)lysine + NADH + H+ (R07618, EC 1.8.1.4). Catalysed by dihydrolipoyl dehydrogenase: HYN51_11050, lpdA.

Glycolysis (Embden-Meyerhof pathway), glucose => pyruvate (module M00001, partly present):
1. alpha-D-Glucose => alpha-D-Glucose 6-phosphate. Reaction R01786 or R02189 or R09085. No gene is listed for this step.
2. alpha-D-Glucose 6-phosphate <=> D-Fructose 6-phosphate (R13199, EC 5.3.1.9). Catalysed by glucose-6-phosphate isomerase: HYN51_07865.
3. D-Fructose 6-phosphate => D-Fructose 1,6-bisphosphate. ATP + D-Fructose 6-phosphate <=> ADP + D-Fructose 1,6-bisphosphate (R00756, EC 2.7.1.11). Catalysed by 6-phosphofructokinase 1: pfkA (HYN51_08915).
4. D-Fructose 1,6-bisphosphate <=> Glycerone phosphate + D-Glyceraldehyde 3-phosphate. Reaction R01068 (HYN51_12830), as in step 7 of module M00003.
5. Glycerone phosphate <=> D-Glyceraldehyde 3-phosphate. Reaction R01015 (HYN51_08910), as in step 6 of module M00003.
6. D-Glyceraldehyde 3-phosphate <=> 3-Phospho-D-glyceroyl phosphate. Reaction R01061 (HYN51_00125), as in step 5 of module M00003.
7. 3-Phospho-D-glyceroyl phosphate <=> 3-Phospho-D-glycerate. Reaction R01512 (HYN51_12825), as in step 4 of module M00003.
8. 3-Phospho-D-glycerate <=> 2-Phospho-D-glycerate. Reaction R01518 (HYN51_03120, HYN51_08970, HYN51_05985), as in step 3 of module M00003.
9. 2-Phospho-D-glycerate <=> Phosphoenolpyruvate. Reaction R00658 (HYN51_04910), as in step 2 of module M00003.
10. Phosphoenolpyruvate => Pyruvate. ATP + Pyruvate <=> ADP + Phosphoenolpyruvate (R00200, EC 2.7.1.40). Catalysed by pyruvate kinase: pyk (HYN51_02125), HYN51_01570.

Further reactions:
* alpha-D-Glucose <=> beta-D-Glucose (R01602, EC 5.1.3.3). Catalysed by aldose 1-epimerase: galM (HYN51_03115), HYN51_06735.
* alpha-D-Glucose 6-phosphate <=> beta-D-Glucose 6-phosphate (R02739, EC 5.1.3.15, 5.3.1.9). Catalysed by glucose-6-phosphate 1-epimerase: HYN51_00120; glucose-6-phosphate isomerase: HYN51_07865.
* alpha-D-Glucose 6-phosphate <=> beta-D-Fructose 6-phosphate (R02740, EC 5.3.1.9). Catalysed by glucose-6-phosphate isomerase: HYN51_07865.
* Pyruvate <=> Phosphoenolpyruvate. ATP + Pyruvate + H2O <=> AMP + Phosphoenolpyruvate + Orthophosphate (R00199, EC 2.7.9.2). Catalysed by pyruvate, water dikinase: HYN51_01060.
* Acetate => Acetyl-CoA. ATP + Acetate + CoA <=> AMP + Diphosphate + Acetyl-CoA (R00235, EC 6.2.1.1). Catalysed by acetyl-CoA synthetase: acs (HYN51_11565).
* Ethanol <=> Acetaldehyde. Ethanol + NADP+ <=> Acetaldehyde + NADPH + H+ (R00746, EC 1.1.1.2). Catalysed by alcohol dehydrogenase (NADP+): HYN51_09235.
* Ethanol <=> Acetaldehyde. Ethanol + NAD+ <=> Acetaldehyde + NADH + H+ (R00754, EC 1.1.1.1). Catalysed by S-(hydroxymethyl)glutathione dehydrogenase / alcohol dehydrogenase: HYN51_01340; acetaldehyde dehydrogenase / alcohol dehydrogenase: HYN51_00215; alcohol dehydrogenase: HYN51_10660.
* D-Glucose 1-phosphate => alpha-D-Glucose. D-Glucose 1-phosphate + H2O <=> alpha-D-Glucose + Orthophosphate (R00947, EC 3.1.3.10). Catalysed by glucose-1-phosphatase: HYN51_02335; glucose-1-phosphatase: HYN51_10670.
* D-Glucose 1-phosphate <=> alpha-D-Glucose 6-phosphate (R00959, EC 5.4.2.2). Catalysed by phosphoglucomutase: HYN51_03315.
* D-Glucose => alpha-D-Glucose 6-phosphate. Protein N(pi)-phospho-L-histidine + D-Glucose <=> Protein histidine + alpha-D-Glucose 6-phosphate (R02738, EC 2.7.1.199). Catalysed by sugar PTS system EIIA component: HYN51_14465; glucose PTS system EIICB or EIICBA component: HYN51_15810.
* Salicin => Salicin 6-phosphate. Protein N(pi)-phospho-L-histidine + Salicin <=> Protein histidine + Salicin 6-phosphate (R04394, EC 2.7.1.-). Catalysed by beta-glucoside (arbutin/salicin/cellobiose) PTS system EIICB component: HYN51_09955; sugar PTS system EIIA component: HYN51_14465.
* Salicin 6-phosphate => beta-D-Glucose 6-phosphate. Salicin 6-phosphate + H2O <=> Salicyl alcohol + beta-D-Glucose 6-phosphate (R05134, EC 3.2.1.86). Catalysed by 6-phospho-beta-glucosidase: HYN51_01380, HYN51_09950.
* Arbutin => Arbutin 6-phosphate. Protein N(pi)-phospho-L-histidine + Arbutin <=> Protein histidine + Arbutin 6-phosphate (R05132, EC 2.7.1.-). Catalysed by beta-glucoside (arbutin/salicin/cellobiose) PTS system EIICB component: HYN51_09955; sugar PTS system EIIA component: HYN51_14465.
* Arbutin 6-phosphate => beta-D-Glucose 6-phosphate. Arbutin 6-phosphate + H2O <=> Hydroquinone + beta-D-Glucose 6-phosphate (R05133, EC 3.2.1.86). Catalysed by 6-phospho-beta-glucosidase: HYN51_01380, HYN51_09950.
* Ethanol => Acetaldehyde. Ethanol + Ubiquinone <=> Acetaldehyde + Ubiquinol (R09479, EC 1.1.5.5). Catalysed by alcohol dehydrogenase (quinone), cytochrome c subunit: HYN51_09085.

Modules complete in this genome:
* Glycolysis, core module involving three-carbon compounds (M00002)
* Gluconeogenesis, oxaloacetate => fructose-6P (M00003)
* Pyruvate oxidation, pyruvate => acetyl-CoA (M00307)
